L-serine biosynthesis in Pseudorhodoferax soli

Class: Amino-acid biosynthesis. Proteins placed by automatic annotation (unreviewed entries).

Sub-pathway: L-serine from 3-phospho-D-glycerate
Step 1 of 3: phosphoglycerate dehydrogenase (EC 1.1.1.95); 2-oxoglutarate reductase (EC 1.1.1.399). Genes: DES41_1011191 (A0A368Y8L4)
  (2R)-3-phosphoglycerate + NAD(+) = 3-phosphooxypyruvate + NADH + H(+) [RHEA:12641]
  (R)-2-hydroxyglutarate + NAD(+) = 2-oxoglutarate + NADH + H(+) [RHEA:49612]
Step 2 of 3: phosphoserine transaminase (EC 2.6.1.52). Genes: serC (DES41_101725, A0A368Y757)
  O-phospho-L-serine + 2-oxoglutarate = 3-phosphooxypyruvate + L-glutamate [RHEA:14329]
  4-(phosphooxy)-L-threonine + 2-oxoglutarate = (R)-3-hydroxy-2-oxo-4-phosphooxybutanoate + L-glutamate [RHEA:16573]
Step 3 of 3: phosphoserine phosphatase (EC 3.1.3.3). Genes: DES41_101174 (A0A368Y5L9)
  O-phospho-L-serine + H2O = L-serine + phosphate [RHEA:21208]
  O-phospho-D-serine + H2O = D-serine + phosphate [RHEA:24873]
